Organism: Nothoprocta perdicaria. Proteins placed by automatic annotation (unreviewed entries).

Other members. Genes: ENSNPEG00000000474.1 (A0A8C6YMF1), PHKA1 (A0A8C6Z119), PHKB (A0A8C6Z376)

Pathway: glycogen metabolism (glycan biosynthesis) in Nothoprocta perdicaria.
